Organism: Escherichia coli Nissle 1917
Source: ECOL316435-WGSCyc 22.0 (computationally predicted pathway/genome database)

Steps:
1. D-serine => H+ + pyruvate + ammonia (EC 4.3.1.18)
   enzyme: D-serine dehydratase, encoded by GNBM-354

Genes (1): GNBM-354

Pathway name: D-serine degradation

Identifier: PWY0-1535
Pathway class: D-Amino Acids Degradation
Evidence: computational
